A KEGG organism pathway
Organism: Nordella sp. HKS 07 (Prokaryotes > Bacteria > Alphaproteobacteria > Nordella)
The steps and any description are KEGG's general ones. This genome's genes are matched to them by orthology.

## Reaction sequence 1
1. L-Aspartate => Iminoaspartate. L-Aspartate + Oxygen <=> Iminoaspartate + Hydrogen peroxide (R00481, EC 1.4.3.16). Catalysed by L-aspartate oxidase: G5V57_16000.
2. Iminoaspartate => Quinolinate. Quinolinate + 2 H2O + Orthophosphate <=> Iminoaspartate + Glycerone phosphate (R04292, EC 2.5.1.72). Catalysed by quinolinate synthase: nadA (G5V57_16005).
3. Quinolinate => Nicotinate D-ribonucleotide. Nicotinate D-ribonucleotide + Diphosphate + CO2 <=> Quinolinate + 5-Phospho-alpha-D-ribose 1-diphosphate (R03348, EC 2.4.2.19). Catalysed by nicotinate-nucleotide pyrophosphorylase (carboxylating): G5V57_15995.
4. Nicotinate D-ribonucleotide <=> Deamino-NAD+. ATP + Nicotinate D-ribonucleotide <=> Diphosphate + Deamino-NAD+ (R03005, EC 2.7.7.18). Catalysed by nicotinate-nucleotide adenylyltransferase: G5V57_09125.
5. Deamino-NAD+ => NAD+. ATP + Deamino-NAD+ + Ammonia <=> AMP + Diphosphate + NAD+ (R00189, EC 6.3.1.5). Catalysed by NAD+ synthase: G5V57_21580.

## Further reactions
Maleic acid <=> Fumarate (R01087, EC 5.2.1.1). Catalysed by maleate isomerase: G5V57_06920.
Succinate semialdehyde => Succinate. Succinate semialdehyde + NAD+ + H2O <=> Succinate + NADH + H+ (R00713, EC 1.2.1.16). Catalysed by succinate-semialdehyde dehydrogenase / glutarate-semialdehyde dehydrogenase: G5V57_16550, G5V57_21710.
Succinate semialdehyde => Succinate. Succinate semialdehyde + NADP+ + H2O <=> Succinate + NADPH + H+ (R00714, EC 1.2.1.16, 1.2.1.79). Catalysed by succinate-semialdehyde dehydrogenase / glutarate-semialdehyde dehydrogenase: G5V57_16550, G5V57_21710.
Nicotinate D-ribonucleotide <=> Nicotinate. Nicotinate D-ribonucleotide + Diphosphate + ADP + Orthophosphate <=> Nicotinate + 5-Phospho-alpha-D-ribose 1-diphosphate + ATP + H2O + H+ (R01724, EC 6.3.4.21). Catalysed by nicotinate phosphoribosyltransferase: G5V57_30695.
Nicotinate D-ribonucleotide => Nicotinate D-ribonucleoside. Nicotinate D-ribonucleotide + H2O <=> Nicotinate D-ribonucleoside + Orthophosphate (R03346, EC 3.1.3.5). Catalysed by 5'/3'-nucleotidase: surE (G5V57_28070); 5'-nucleotidase / UDP-sugar diphosphatase: G5V57_32005.
Nicotinate D-ribonucleoside <=> Nicotinate. Nicotinate D-ribonucleoside + Orthophosphate <=> Nicotinate + alpha-D-Ribose 1-phosphate + H+ (R02295, EC 2.4.2.1). Catalysed by purine-nucleoside phosphorylase: G5V57_13515.
Deamino-NAD+ => Nicotinate D-ribonucleotide. Deamino-NAD+ + H2O <=> AMP + Nicotinate D-ribonucleotide (R03004, EC 3.6.1.22, 3.6.1.9). Catalysed by NAD+ diphosphatase: nudC (G5V57_14635); nucleoside triphosphate diphosphatase: mazG (G5V57_28530).
NAD+ => Nicotinamide D-ribonucleotide. NAD+ + H2O <=> AMP + Nicotinamide D-ribonucleotide (R00103, EC 3.6.1.22, 3.6.1.9). Catalysed by NAD+ diphosphatase: nudC; nucleoside triphosphate diphosphatase: mazG.
Nicotinamide D-ribonucleotide <=> NAD+. ATP + Nicotinamide D-ribonucleotide <=> Diphosphate + NAD+ (R00137, EC 2.7.7.18). Catalysed by nicotinate-nucleotide adenylyltransferase: G5V57_09125.
NAD+ => NADP+. ATP + NAD+ <=> ADP + NADP+ (R00104, EC 2.7.1.23). Catalysed by NAD+ kinase: G5V57_30000.
NAD+ => Nicotinamide. NAD+ + Histone N6-acetyl-L-lysine + H2O <=> Nicotinamide + Histone-L-lysine + O-Acetyl-ADP-ribose + H+ (R10633, EC 2.3.1.286). Catalysed by NAD-dependent protein deacetylase/lipoamidase: G5V57_26565.
NAD+ => Nicotinamide. NAD+ + Protein N6-acetyl-L-lysine + H2O <=> Nicotinamide + Protein lysine + O-Acetyl-ADP-ribose + H+ (R10634, EC 2.3.1.286). Catalysed by NAD-dependent protein deacetylase/lipoamidase: G5V57_26565.
NAD+ <=> NADP+. NADPH + NAD+ + H+ <=> NADP+ + NADH + H+ (R13176, EC 7.1.1.1). Catalysed by proton-translocating NAD(P)+ transhydrogenase subunit alpha: G5V57_03645, G5V57_03650; proton-translocating NAD(P)+ transhydrogenase subunit beta: G5V57_03635.
Nicotinamide D-ribonucleotide => Nicotinate D-ribonucleotide. Nicotinamide D-ribonucleotide + H2O <=> Nicotinate D-ribonucleotide + Ammonia (R02322, EC 3.5.1.42). Catalysed by nicotinamide-nucleotide amidase: G5V57_27680.
Nicotinamide D-ribonucleotide => Nicotinamide-beta-riboside. Nicotinamide D-ribonucleotide + H2O <=> Nicotinamide-beta-riboside + Orthophosphate (R02323, EC 3.1.3.5). Catalysed by 5'/3'-nucleotidase: surE; 5'-nucleotidase / UDP-sugar diphosphatase: G5V57_32005.
Nicotinamide-beta-riboside <=> Nicotinamide. Nicotinamide-beta-riboside + Orthophosphate <=> Nicotinamide + alpha-D-Ribose 1-phosphate (R02294, EC 2.4.2.1). Catalysed by purine-nucleoside phosphorylase: G5V57_13515.

## Compounds on the reference map, across all species
NAD+; NADP+; Pyruvate; Succinate; L-Aspartate; Glycerone phosphate; Fumarate; Nicotinamide; Propanoate; Succinate semialdehyde; Nicotinate; 4-Aminobutanoate; Nicotinamide D-ribonucleotide; Nicotine; Deamino-NAD+; 2,3-Dimethylmaleate; 6-Hydroxynicotinate; (S)-6-Hydroxynicotine; 2,5-Dihydroxypyridine; Nicotinate D-ribonucleotide; 6-Hydroxypseudooxynicotine; Maleic acid; Maleamate; Methylitaconate; 1-Methylnicotinamide; 2-Methyleneglutarate; (R)-6-Hydroxynicotine; 2,6-Dihydroxypyridine; Nicotinamide-beta-riboside; 2,3,6-Trihydroxypyridine; (2R,3S)-2,3-Dimethylmalate; Quinolinate; 6-Oxo-1,4,5,6-tetrahydronicotinate; Nicotinurate; Iminoaspartate; Nicotinate D-ribonucleoside; N1-Methyl-2-pyridone-5-carboxamide; N1-Methyl-4-pyridone-5-carboxamide; 1-Methylpyrrolinium; 2,6-Dihydroxynicotinate; 2,6-Dihydroxypseudooxynicotine; 4-Methylaminobutyrate; 2,6-Dihydroxy-N-methylmyosmine; Blue pigment; 2-Formylglutarate; (R)-Nicotine; (S)-2-(Hydroxymethyl)glutarate; N-Formylmaleamic acid; 4-Oxo-1-(3-pyridyl)-1-butanone; 3-Succinoylpyridine; 6-Hydroxy-3-succinoylpyridine; Pseudooxynicotine; 3,3'-Bipyridine-2,2',5,5',6,6'-hexol; 5-(N-Methyl-4,5-dihydro-1H-pyrrol-2-yl)pyridin-2-ol; N-Methylmyosmine

The pathway described above: Nicotinate and nicotinamide metabolism - Nordella sp. HKS 07
KEGG pathway noh00760
Class: Metabolism > Metabolism of cofactors and vitamins

## Modules complete in this genome
NAD biosynthesis, aspartate => quinolinate => NAD (M00115)

## Related pathways
Citrate cycle (TCA cycle); Alanine, aspartate and glutamate metabolism; Tryptophan metabolism; Pyruvate metabolism; C5-Branched dibasic acid metabolism
